GDP-L-fucose biosynthesis via de novo pathway in Pontibacter ramchanderi

Class: Nucleotide-sugar biosynthesis. Proteins placed by automatic annotation (unreviewed entries).

Sub-pathway: GDP-L-fucose from GDP-alpha-D-mannose
Step 2 of 2: GDP-L-fucose synthase (EC 1.1.1.271). Genes: fcl (BD749_0301, A0A2N3V175)
  GDP-beta-L-fucose + NADP(+) = GDP-4-dehydro-alpha-D-rhamnose + NADPH + H(+) [RHEA:18885]
